Regulon: Medtr4g106540 targets
Species: Medicago truncatula
Database: PlantRegMap
Method: promoter motif matches that lie in conserved elements or pass the FunTFBS conservation filter

Targets with a functional binding site (FunTFBS) (72):
Medtr0024s0330, Medtr0110s0050, Medtr0147s0060, Medtr1g006690, Medtr1g029470, Medtr1g052110, Medtr1g067040, Medtr1g070170, Medtr1g088720, Medtr1g106055, Medtr1g108470, Medtr1g109100, Medtr1g111980, Medtr1g112040, Medtr2g010410, Medtr2g018290, Medtr2g020440, Medtr2g075820, Medtr2g079800, Medtr2g084625, Medtr2g084630, Medtr2g099530, Medtr2g437540, Medtr2g450220, Medtr3g031720,
Medtr3g064940, Medtr3g073530, Medtr3g076930, Medtr3g078010, Medtr3g083250, Medtr3g085380, Medtr3g085750, Medtr3g088120, Medtr3g090955, Medtr3g094070, Medtr3g096525, Medtr3g106030, Medtr3g110115, Medtr3g462130, Medtr4g057345, Medtr4g061580, Medtr4g066000, Medtr4g067320, Medtr4g074330, Medtr4g087975, Medtr4g088665, Medtr4g096700, Medtr4g116900, Medtr4g122000, Medtr5g020000,
Medtr5g022450, Medtr5g038225, Medtr5g080060, Medtr5g081720, Medtr6g006375, Medtr6g090585, Medtr7g093210, Medtr7g107650, Medtr7g107670, Medtr7g108320, Medtr7g109480, Medtr7g113400, Medtr8g012390, Medtr8g023220, Medtr8g037325, Medtr8g069560, Medtr8g083310, Medtr8g090000, Medtr8g093100, Medtr8g095490, Medtr8g097160, Medtr8g099725

Targets with a motif in a conserved element (141):
Medtr0024s0150, Medtr0082s0140, Medtr0400s0010, Medtr1g012910, Medtr1g026490, Medtr1g037450, Medtr1g076990, Medtr1g079810, Medtr1g080760, Medtr1g080860, Medtr1g083840, Medtr1g084210, Medtr1g090987, Medtr1g099370, Medtr1g101785, Medtr1g112160, Medtr2g012940, Medtr2g016500, Medtr2g016630, Medtr2g030380, Medtr2g069470, Medtr2g078700, Medtr2g088320, Medtr2g090375, Medtr2g090385,
Medtr2g093050, Medtr2g103870, Medtr3g007760, Medtr3g013490, Medtr3g033470, Medtr3g061130, Medtr3g062590, Medtr3g063110, Medtr3g064980, Medtr3g070130, Medtr3g077860, Medtr3g083580, Medtr3g084270, Medtr3g086480, Medtr3g088585, Medtr3g090180, Medtr3g093540, Medtr3g096690, Medtr3g102170, Medtr3g106210, Medtr3g107060, Medtr3g111700, Medtr3g111900, Medtr3g115580, Medtr3g448370,
Medtr3g463490, Medtr4g006900, Medtr4g010160, Medtr4g034690, Medtr4g035835, Medtr4g052950, Medtr4g066660, Medtr4g082860, Medtr4g084130, Medtr4g084160, Medtr4g085630, Medtr4g085720, Medtr4g102060, Medtr4g103300, Medtr4g112610, Medtr4g115340, Medtr4g116520, Medtr4g116870, Medtr4g122270, Medtr4g123690, Medtr5g009240, Medtr5g015670, Medtr5g017810, Medtr5g017890, Medtr5g024180,
Medtr5g024630, Medtr5g025150, Medtr5g026040, Medtr5g035360, Medtr5g036950, Medtr5g038590, Medtr5g040250, Medtr5g044170, Medtr5g055150, Medtr5g056110, Medtr5g069000, Medtr5g075690, Medtr5g077080, Medtr5g077750, Medtr5g078360, Medtr5g080040, Medtr5g081270, Medtr5g087240, Medtr5g093010, Medtr5g093960, Medtr5g098980, Medtr6g005250, Medtr6g007970, Medtr6g027590, Medtr6g036580,
Medtr6g052330, Medtr6g055665, Medtr6g086505, Medtr6g471020, Medtr7g017700, Medtr7g033320, Medtr7g033400, Medtr7g039370, Medtr7g062230, Medtr7g070200, Medtr7g075140, Medtr7g076230, Medtr7g080880, Medtr7g089090, Medtr7g091780, Medtr7g092910, Medtr7g093960, Medtr7g094550, Medtr7g098170, Medtr7g104650, Medtr7g115430, Medtr7g417770, Medtr8g018715, Medtr8g027735, Medtr8g040560,
Medtr8g041400, Medtr8g041580, Medtr8g054400, Medtr8g066290, Medtr8g069110, Medtr8g075190, Medtr8g087400, Medtr8g090205, Medtr8g092580, Medtr8g094760, Medtr8g095540, Medtr8g098390, Medtr8g099380, Medtr8g103227, Medtr8g104820, Medtr8g105590
